Arginine biosynthesis - Halapricum salinum
KEGG pathway hsn00220
Organism: Halapricum salinum (Prokaryotes > Archaea > Methanobacteriota > Halapricum)
Projected from a reference pathway through KEGG orthologs, so not all of it need apply to this organism.
Class: Metabolism > Amino acid metabolism

[Ornithine biosynthesis, mediated by LysW, glutamate => ornithine (module M00763, complete in this genome)]
1) L-Glutamate => LysW-L-glutamate. L-Glutamate + alpha-Aminoadipate carrier protein LysW + ATP <=> LysW-L-glutamate + ADP + Orthophosphate (R10929, EC 6.3.2.60). Catalysed by glutamate---[amino group carrier protein] ligase: lysX (DV733_03395).
2) LysW-L-glutamate => LysW-L-glutamyl 5-phosphate. LysW-L-glutamate + ATP <=> LysW-L-glutamyl 5-phosphate + ADP (R10930, EC 2.7.2.19). Catalysed by [amino group carrier protein]-L-2-aminoadipate/L-glutamate 6-kinase: DV733_03385.
3) LysW-L-glutamyl 5-phosphate => LysW-L-glutamate 5-semialdehyde. LysW-L-glutamyl 5-phosphate + NADPH + H+ <=> LysW-L-glutamate 5-semialdehyde + NADP+ + Orthophosphate (R10931, EC 1.2.1.106). Catalysed by [amino group carrier protein]-6-phospho-L-2-aminoadipate/5-phospho-L-glutamate reductase: DV733_03390.
4) LysW-L-glutamate 5-semialdehyde => LysW-L-ornithine. LysW-L-glutamate 5-semialdehyde + L-Glutamate <=> LysW-L-ornithine + 2-Oxoglutarate (R10932, EC 2.6.1.-). Catalysed by [amino-group carrier protein]-gamma-(L-lysyl/L-ornithyl)-L-glutamate aminotransferase: DV733_03380.
5) LysW-L-ornithine => L-Ornithine. LysW-L-ornithine + H2O <=> L-Ornithine + alpha-Aminoadipate carrier protein LysW (R10933, EC 3.5.1.132). Catalysed by [amino group carrier protein]-lysine/ornithine hydrolase: DV733_03375.

[Arginine biosynthesis, ornithine => arginine (module M00844, complete in this genome)]
1) Carbamoyl phosphate + L-Ornithine => L-Citrulline. Carbamoyl phosphate + L-Ornithine <=> Orthophosphate + L-Citrulline (R01398, EC 2.1.3.3). Catalysed by ornithine carbamoyltransferase: argF (DV733_03370).
2) L-Citrulline + L-Aspartate => N-(L-Arginino)succinate. ATP + L-Citrulline + L-Aspartate <=> AMP + Diphosphate + N-(L-Arginino)succinate (R01954, EC 6.3.4.5). Catalysed by argininosuccinate synthase: DV733_03410.
3) N-(L-Arginino)succinate => L-Arginine + Fumarate. N-(L-Arginino)succinate <=> Fumarate + L-Arginine (R01086, EC 4.3.2.1). Catalysed by argininosuccinate lyase: argH (DV733_03405).

[Ornithine-ammonia cycle (module M00978, partly present)]
1) Ammonia => L-Glutamine. ATP + L-Glutamate + Ammonia <=> ADP + Orthophosphate + L-Glutamine (R00253, EC 6.3.1.2). Catalysed by glutamine synthetase: glnA (DV733_05495).
2) L-Glutamine => Carbamoyl phosphate. 2 ATP + L-Glutamine + HCO3- + H2O <=> 2 ADP + Orthophosphate + L-Glutamate + Carbamoyl phosphate (R00575, EC 6.3.5.5). Catalysed by carbamoyl-phosphate synthase large subunit: DV733_10015; carbamoyl-phosphate synthase small subunit: DV733_10135.
3) Carbamoyl phosphate => L-Citrulline. Reaction R01398 (argF), as in step 1 of module M00844.
4) L-Citrulline => N-(L-Arginino)succinate. Reaction R01954 (DV733_03410), as in step 2 of module M00844.
5) N-(L-Arginino)succinate => L-Arginine. Reaction R01086 (argH), as in step 3 of module M00844.
6) L-Arginine => CO2 + Ammonia. Reaction R13308. No gene is listed for this step.

[Further reactions]
  N-Acetyl-L-citrulline => L-Citrulline. N-Acetyl-L-citrulline + H2O <=> Acetate + L-Citrulline (R09107, EC 3.5.1.16). Catalysed by acetylornithine deacetylase: DV733_14270.
  N-Acetylornithine => L-Ornithine. N-Acetylornithine + H2O <=> Acetate + L-Ornithine (R00669, EC 3.5.1.16). Catalysed by acetylornithine deacetylase: DV733_14270.
  L-Arginine => L-Ornithine + Urea. L-Arginine + H2O <=> L-Ornithine + Urea (R00551, EC 3.5.3.1). Catalysed by arginase: rocF (DV733_00745).
  L-Glutamate <=> Ammonia. L-Glutamate + NAD+ + H2O <=> 2-Oxoglutarate + Ammonia + NADH + H+ (R00243, EC 1.4.1.3). Catalysed by glutamate dehydrogenase (NAD(P)+): DV733_14400, DV733_10475.
  L-Glutamate <=> Ammonia. L-Glutamate + NADP+ + H2O <=> 2-Oxoglutarate + Ammonia + NADPH + H+ (R00248, EC 1.4.1.3). Catalysed by glutamate dehydrogenase (NAD(P)+): DV733_14400, DV733_10475.
  L-Glutamine => Ammonia. L-Glutamine + H2O <=> L-Glutamate + Ammonia (R00256, EC 3.5.1.2, 6.3.5.5). Catalysed by carbamoyl-phosphate synthase large subunit: DV733_10015; carbamoyl-phosphate synthase small subunit: DV733_10135; phosphoribosylformylglycinamidine synthase subunit PurQ / glutaminase: purQ (DV733_02310).
  2-Oxoglutarate => L-Glutamate. L-Aspartate + 2-Oxoglutarate <=> Oxaloacetate + L-Glutamate (R00355, EC 2.6.1.1). Catalysed by aspartate aminotransferase: DV733_13190, DV733_01765.

[Other genes on the map]
  lysW (DV733_10400): lysine biosynthesis protein LysW [K05826]
  lysW (DV733_03400): lysine biosynthesis protein LysW [K05826]

[Modules complete in this genome]
  Ornithine biosynthesis, mediated by LysW, glutamate => ornithine (M00763)
  Arginine biosynthesis, ornithine => arginine (M00844)
